A KEGG organism pathway
Organism: Neoundibacterium piscinae (Prokaryotes > Bacteria > Betaproteobacteria > Neoundibacterium)
Genes are placed on KEGG's reference pathway by orthology. The organism may not use every step.

Reactions:
- Succinate + Quinone => Fumarate + Hydroquinone. Quinone + Succinate <=> Hydroquinone + Fumarate (R02164, EC 1.3.5.1). Catalysed by succinate dehydrogenase flavoprotein subunit: EJG51_001795; succinate dehydrogenase iron-sulfur subunit: EJG51_001800; succinate dehydrogenase cytochrome b subunit: sdhC (EJG51_001785); succinate dehydrogenase membrane anchor subunit: sdhD (EJG51_001790).
- Ubiquinone + NADH + H+ => Ubiquinol + NAD+. Ubiquinone + NADH + H+ + 4 H+ <=> Ubiquinol + NAD+ + 4 H+ (R11945, EC 7.1.1.2). Catalysed by NADH-quinone oxidoreductase subunit A: EJG51_005745; NADH-quinone oxidoreductase subunit B: EJG51_005740; NADH-quinone oxidoreductase subunit C: EJG51_005735; NADH-quinone oxidoreductase subunit D: EJG51_005730; NADH-quinone oxidoreductase subunit E: nuoE (EJG51_005725); NADH-quinone oxidoreductase subunit F: nuoF (EJG51_005720); NADH-quinone oxidoreductase subunit H: nuoH (EJG51_005710); NADH-quinone oxidoreductase subunit I: nuoI (EJG51_005705); NADH-quinone oxidoreductase subunit J: EJG51_005700; NADH-quinone oxidoreductase subunit K: nuoK (EJG51_005695); NADH-quinone oxidoreductase subunit L: nuoL (EJG51_005690); NADH-quinone oxidoreductase subunit M: EJG51_005685; NADH-quinone oxidoreductase subunit N: nuoN (EJG51_005680).

Other genes on the map:
- petA (EJG51_014785): ubiquinol-cytochrome c reductase iron-sulfur subunit [K00411; EC 7.1.1.8]
- EJG51_014790: cytochrome bc complex cytochrome b subunit [K00412]
- EJG51_014795: cytochrome c1 [K00413]
- EJG51_014535: protoheme IX farnesyltransferase [K02257; EC 2.5.1.141]
- EJG51_014510: cytochrome c oxidase subunit 3 [K02276; EC 7.1.1.9]
- ctaD (EJG51_014495): cytochrome c oxidase subunit I [K02274; EC 7.1.1.9]
- coxB (EJG51_014490): cytochrome c oxidase subunit II [K02275; EC 7.1.1.9]
- EJG51_014500: cytochrome c oxidase assembly protein [K02258]
- EJG51_014530: heme A synthase [K02259; EC 1.17.99.9]
- ccoN (EJG51_018530): cytochrome-c oxidase, cbb3-type subunit I [K00404; EC 7.1.1.9]
- ccoO (EJG51_018535): cytochrome-c oxidase, cbb3-type subunit II [K00405]
- EJG51_018540: cbb3-type cytochrome c oxidase subunit 3 [K00407]
- ccoP (EJG51_018545): cytochrome-c oxidase, cbb3-type subunit III [K00406]
- EJG51_003395: cytochrome bd-I ubiquinol oxidase subunit CydA [K00425; EC 7.1.1.7]
- cydB (EJG51_003390): cytochrome d ubiquinol oxidase subunit II [K00426; EC 7.1.1.7]
- EJG51_008545: c-type cytochrome [K08738]
- EJG51_010425: histidine kinase [K08738]
- EJG51_014050: histidine kinase [K08738]
- EJG51_018475: c-type cytochrome [K08738]
- EJG51_011975: F0F1 ATP synthase subunit alpha [K02111; EC 7.1.2.2, 7.2.2.1]
- atpD (EJG51_011965): F0F1 ATP synthase subunit beta [K02112; EC 7.1.2.2, 7.2.2.1]
- atpG (EJG51_011970): F0F1 ATP synthase subunit gamma [K02115]
- EJG51_011980: F0F1 ATP synthase subunit delta [K02113]
- EJG51_011960: F0F1 ATP synthase subunit epsilon [K02114]
- atpB (EJG51_011995): F0F1 ATP synthase subunit A [K02108]
- EJG51_011985: F0F1 ATP synthase subunit B [K02109]
- atpE (EJG51_011990): F0F1 ATP synthase subunit C [K02110]
- ppa (EJG51_001640): inorganic diphosphatase [K01507; EC 3.6.1.1]

The pathway described above: Oxidative phosphorylation - Neoundibacterium piscinae
KEGG pathway upi00190
Class: Metabolism > Energy metabolism

Modules complete in this genome:
- Cytochrome c oxidase, cbb3-type (M00156)
- Succinate dehydrogenase, prokaryotes (M00149)
- Cytochrome bc1 complex respiratory unit (M00151)
- Cytochrome c oxidase, prokaryotes (M00155)
- F-type ATPase, prokaryotes and chloroplasts (M00157)
